EMBL GEMs Nocardia higoensis NBRC 100133: Nucleotide Salvage Pathway
Organism: Nocardia higoensis NBRC 100133
87 reactions and 72 genes.
The model file names no subsystems; reactions are grouped by the subsystem or pathway that their identifiers have in BiGG, VMH, KEGG or MetaCyc, so a group may be only a fragment of its pathway.

1. Adenosine deaminase (ADA), EC 3.5.4.4
   Adenosine + H+ + H2O -> Inosine + Ammonium  (cytosol)
   Genes: WP_040794668.1

2. Inosine hydrolase (INSH), EC 3.2.2.8
   H2O + Inosine -> Hypoxanthine + D-Ribose  (cytosol)
   Genes: WP_040796260.1

3. Hypoxanthine dehydrogenase (HXAND), EC 1.17.1.4
   H2O + Hypoxanthine + NAD+ -> H+ + NADH + Xanthine  (cytosol)
   Genes: WP_040799057.1 or WP_051027257.1

4. Purine-nucleoside phosphorylase (Xanthosine) (PUNP7), EC 2.4.2.1
   Phosphate + Xanthosine <-> Alpha-D-Ribose 1-phosphate + Xanthine  (cytosol)
   Genes: WP_040794674.1

5. Purine-nucleoside phosphorylase (Adenosine) (PUNP1), EC 2.4.2.1
   Adenosine + Phosphate <-> Adenine + Alpha-D-Ribose 1-phosphate  (cytosol)
   Genes: WP_040794674.1

6. Adenine deaminase (ADD), EC 3.5.4.2
   Adenine + H+ + H2O -> Hypoxanthine + Ammonium  (cytosol)
   Genes: WP_040797853.1 or WP_051026697.1

7. Hypoxanthine phosphoribosyltransferase (Hypoxanthine) (HXPRT), EC 2.4.2.8
   Hypoxanthine + 5-Phospho-alpha-D-ribose 1-diphosphate -> IMP + Diphosphate  (cytosol)
   Genes: WP_040794150.1

8. Purine-nucleoside phosphorylase (Inosine) (PUNP5), EC 2.4.2.15
   Inosine + Phosphate <-> Hypoxanthine + Alpha-D-Ribose 1-phosphate  (cytosol)
   Genes: WP_040794674.1

9. Purine-nucleoside phosphorylase (Deoxyinosine) (PUNP6), EC 2.4.2.4
   Deoxyinosine + Phosphate <-> 2-Deoxy-D-ribose 1-phosphate + Hypoxanthine  (cytosol)
   Genes: WP_040794674.1

10. Purine-nucleoside phosphorylase (Deoxyadenosine) (PUNP2), EC 2.4.2.1
   Deoxyadenosine + Phosphate <-> 2-Deoxy-D-ribose 1-phosphate + Adenine  (cytosol)
   Genes: WP_040794674.1

11. Purine-nucleoside phosphorylase (Deoxyguanosine) (PUNP4), EC 2.4.2.4
   Deoxyguanosine + Phosphate <-> 2-Deoxy-D-ribose 1-phosphate + Guanine  (cytosol)
   Genes: WP_040794674.1

12. Thymidine phosphorylase (TMDPP), EC 2.4.2.4
   Phosphate + Thymidine <-> 2-Deoxy-D-ribose 1-phosphate + Thymine  (cytosol)
   Genes: WP_051026673.1

13. Guanine deaminase (GUAD), EC 3.5.4.3
   Guanine + H+ + H2O -> Ammonium + Xanthine  (cytosol)
   Genes: WP_040795198.1 or WP_083884333.1

14. Xanthine dehydrogenase (XAND), EC 1.17.1.4
   H2O + NAD+ + Xanthine -> H+ + NADH + Urate  (cytosol)
   Genes: WP_040796982.1 or WP_040799057.1 or WP_051027257.1

15. Purine-nucleoside phosphorylase (Guanosine) (PUNP3), EC 2.4.2.15
   Guanosine + Phosphate <-> Guanine + Alpha-D-Ribose 1-phosphate  (cytosol)
   Genes: WP_040794674.1

16. Adenine phosphoribosyltransferase (ADPT), EC 2.4.2.8
   Adenine + 5-Phospho-alpha-D-ribose 1-diphosphate -> AMP + Diphosphate  (cytosol)
   Genes: WP_083884146.1

17. Adenylate kinase (ADK1), EC 2.7.4.3
   AMP + ATP <-> 2 ADP  (cytosol)
   Genes: WP_040794541.1

18. Adentylate kinase (GTP) (ADK3), EC 2.7.4.4
   AMP + GTP <-> ADP + GDP  (cytosol)
   Genes: WP_040794541.1

19. Adenylate cyclase (ADNCYC), EC 4.6.1.1
   ATP -> CAMP + Diphosphate  (cytosol)
   Genes: WP_040794444.1 or WP_085998935.1

20. 3',5'-cyclic-nucleotide phosphodiesterase (PDE1), EC 3.1.4.53
   CAMP + H2O -> AMP + H+  (cytosol)
   Genes: WP_040793882.1 or WP_083884296.1

21. Adenosine kinase (ADNK1), EC 2.7.1.74
   Adenosine + ATP -> ADP + AMP + H+  (cytosol)
   Genes: WP_040795355.1

22. ADPribose diphosphatase (ADPRDP), EC 3.6.1.13
   ADPribose + H2O -> AMP + 2 H+ + Alpha-D-Ribose 5-phosphate  (cytosol)
   Genes: WP_040795519.1 or WP_040795680.1 or WP_040796588.1 or WP_040800272.1 or WP_083884468.1

23. Ap4A synthetase (AP4AS), EC 2.7.7
   2 ATP + H+ -> P1,P4-Bis(5'-adenosyl) tetraphosphate + Diphosphate  (cytosol)
   Genes: WP_083883655.1

24. Ap4A hydrolase (AP4AH), EC 3.6.1.41
   P1,P4-Bis(5'-adenosyl) tetraphosphate + H2O -> 2 ADP + 2 H+  (cytosol)
   Genes: WP_051027175.1

25. ATP amine hydrolysis (spontaneous) (ATPHs), EC 3.5.4.18
   ATP + H+ + H2O -> ITP + Ammonium  (cytosol)
   Genes: none (spontaneous)

26. Adentylate kinase (ITP) (ADK4)
   AMP + ITP <-> ADP + IDP  (cytosol)
   Genes: WP_040794541.1

27. Nucleoside-triphosphatase (ITP) (NTP10), EC 3.6.1.5
   H2O + ITP -> H+ + IDP + Phosphate  (cytosol)
   Genes: WP_040793925.1 or WP_051027307.1

28. Nucleoside triphosphate pyrophosphorylase (itp) (NTPP9), EC 3.6.1.8
   H2O + ITP -> H+ + IMP + Diphosphate  (cytosol)
   Genes: WP_040794823.1

29. Cytosine deaminase (CSND), EC 3.5.4.1
   Cytosine + H+ + H2O -> Ammonium + Uracil  (cytosol)
   Genes: WP_040793993.1

30. Pyrimidine oxygenase (PYROX)
   H+ + NADH + O2 + Uracil -> NAD+ + Ureidoacrylate peracid  (cytosol)
   Genes: (WP_040796301.1 and WP_051026537.1) or (WP_051026537.1 and WP_051027042.1)

31. Peroxyureidoacrylate hydrolase (URACPAH), EC 3.5.1.110
   H2O + Ureidoacrylate peracid -> Carbamate + H+ + Peroxyaminoacrylate  (cytosol)
   Genes: WP_040797673.1

32. Carbamate deaminase (CBMD), EC 4.2.1.104
   Carbamate + 2 H+ -> CO2 + Ammonium  (cytosol)
   Genes: none (spontaneous)

33. Peroxyaminoacrylate reductase (POAACR)
   NADH + Peroxyaminoacrylate -> 3-Aminoacrylate + H2O + NAD+  (cytosol)

34. 3-aminoacrylate hydrolase (3AMACHYD), EC 3.5.1.-
   3-Aminoacrylate + H+ + H2O -> Malonate semialdehyde + Ammonium  (cytosol)
   Genes: WP_040794139.1 or WP_040801620.1 or WP_051027060.1 or WP_051027799.1

35. Uracil phosphoribosyltransferase (UPPRT), EC 2.4.2.9
   5-Phospho-alpha-D-ribose 1-diphosphate + Uracil -> Diphosphate + UMP  (cytosol)
   Genes: WP_040794673.1 or WP_040797079.1

36. 5'-nucleotidase (UMP) (NTD2), EC 3.1.3.5
   H2O + UMP -> Phosphate + Uridine  (cytosol)
   Genes: WP_083884501.1

37. Uridine kinase (GTP:Uridine) (URIK2), EC 2.7.1.48
   GTP + Uridine -> GDP + H+ + UMP  (cytosol)
   Genes: WP_040798484.1

38. UMP kinase (UMPK), EC 2.7.4.4
   ATP + UMP <-> ADP + UDP  (cytosol)
   Genes: WP_040795821.1 or WP_040797430.1

39. Cytidine deaminase (CYTD), EC 3.5.4.5
   Cytidine + H+ + H2O -> Ammonium + Uridine  (cytosol)
   Genes: WP_040794695.1

40. Cytidine kinase (GTP) (CYTDK2), EC 2.7.1.48
   Cytidine + GTP -> CMP + GDP + H+  (cytosol)
   Genes: WP_040798484.1

41. Cytidylate kinase (CMP) (CYTK1), EC 2.7.4.25
   ATP + CMP <-> ADP + CDP  (cytosol)
   Genes: WP_040795821.1

42. Nucleoside-diphosphate kinase (ATP:CDP) (NDPK3), EC 2.7.4.6
   ATP + CDP <-> ADP + CTP  (cytosol)
   Genes: WP_040795040.1

43. Nucleoside-triphosphatase (CTP) (NTP5), EC 3.6.1.5
   CTP + H2O -> CDP + H+ + Phosphate  (cytosol)
   Genes: WP_040793925.1 or WP_051027307.1

44. Ribonucleoside-diphosphate reductase (CDP) (RNDR3), EC 1.17.4.1
   CDP + Reduced thioredoxin -> DCDP + H2O + Oxidized thioredoxin  (cytosol)
   Genes: WP_040795553.1 or WP_040800317.1 or (WP_040797597.1 and WP_040797601.1)

45. Cytidylate kinase (dCMP) (CYTK2), EC 2.7.4.25
   ATP + DCMP <-> ADP + DCDP  (cytosol)
   Genes: WP_040795821.1

46. Nucleoside-diphosphate kinase (ATP:dCDP) (NDPK7), EC 2.7.4.6
   ATP + DCDP <-> ADP + DCTP  (cytosol)
   Genes: WP_040795040.1

47. DCTP deaminase (DCTPD), EC 3.5.4.13
   DCTP + H+ + H2O -> DUTP + Ammonium  (cytosol)
   Genes: WP_040799466.1

48. DUTP diphosphatase (DUTPDP), EC 3.6.1.23
   DUTP + H2O -> DUMP + H+ + Diphosphate  (cytosol)
   Genes: WP_040795714.1 or WP_040797236.1

49. 5'-nucleotidase (dUMP) (NTD1), EC 3.1.3.89
   DUMP + H2O -> Deoxyuridine + Phosphate  (cytosol)
   Genes: WP_083884501.1

50. Deoxyuridine kinase (ATP:Deoxyuridine) (DURIK1), EC 2.7.1.21
   ATP + Deoxyuridine -> ADP + DUMP + H+  (cytosol)

51. Thymidylate synthase (TMDS), EC 2.1.1.45
   DUMP + 5,10-Methylenetetrahydrofolate -> 7,8-Dihydrofolate + DTMP  (cytosol)
   Genes: WP_040794138.1 or WP_051027409.1

52. DTMP kinase (DTMPK), EC 2.7.4.9
   ATP + DTMP <-> ADP + DTDP  (cytosol)
   Genes: WP_040798000.1 or WP_083884488.1

53. Nucleoside-diphosphate kinase (ATP:dTDP) (NDPK4), EC 2.7.4.6
   ATP + DTDP <-> ADP + DTTP  (cytosol)
   Genes: WP_040795040.1

54. Nucleoside triphosphate pyrophosphorylase (dttp) (NTPP7), EC 3.6.1.19
   DTTP + H2O -> DTMP + H+ + Diphosphate  (cytosol)
   Genes: WP_040795714.1 or WP_051027372.1

55. 5'-nucleotidase (dTMP) (NTD5), EC 3.1.3.89
   DTMP + H2O -> Phosphate + Thymidine  (cytosol)
   Genes: WP_083884501.1

56. Uridylate kinase (dUMP) (URIDK2r), EC 2.7.4.9
   ATP + DUMP <-> ADP + DUDP  (cytosol)
   Genes: WP_083884488.1

57. Nucleoside-diphosphate kinase (ATP:dUDP) (NDPK6), EC 2.7.4.6
   ATP + DUDP <-> ADP + DUTP  (cytosol)
   Genes: WP_040795040.1

58. Nucleoside triphosphate pyrophosphorylase (dctp) (NTPP3), EC 3.6.1.65
   DCTP + H2O -> DCMP + H+ + Diphosphate  (cytosol)
   Genes: WP_040795714.1 or WP_040796321.1 or WP_040797198.1 or WP_040802011.1 or WP_051027372.1 or WP_083884197.1

59. Nucleoside triphosphate pyrophosphorylase (ctp) (NTPP4), EC 3.6.1.8
   CTP + H2O -> CMP + H+ + Diphosphate  (cytosol)
   Genes: WP_040796321.1 or WP_040797198.1 or WP_040802011.1 or WP_051027372.1 or WP_083884197.1

60. Deoxyadenosine deaminase (DADA), EC 3.5.4.4
   Deoxyadenosine + H+ + H2O -> Deoxyinosine + Ammonium  (cytosol)

61. Diguanylate cyclase (DGUNC)
   2 GTP -> 2 Diphosphate + Cyclic diguanosine monophosphate  (cytosol)
   Genes: WP_040793882.1 or WP_040794721.1 or WP_040797954.1 or WP_040798435.1

62. GTP diphosphohydrolase (GTPH1), EC 3.6.1.5
   GTP + 2 H2O -> GMP + 2 H+ + 2 Phosphate  (cytosol)
   Genes: WP_040797145.1

63. Guanylate kinase (GMP:ATP) (GK1), EC 2.7.4.8
   ATP + GMP <-> ADP + GDP  (cytosol)
   Genes: WP_040797073.1 or WP_083884081.1

64. GTP amine hydrolysis (spontaneous) (GTPHs)
   GTP + H+ + H2O -> Ammonium + XTP  (cytosol)
   Genes: none (spontaneous)

65. Nucleoside triphosphate pyrophosphorylase (xtp) (NTPP11), EC 3.6.1.66
   H2O + XTP -> H+ + Diphosphate + Xanthosine 5'-phosphate  (cytosol)
   Genes: WP_040794823.1

66. Guanylate cyclase (GUACYC), EC 4.6.1.2
   GTP -> 3',5'-Cyclic GMP + Diphosphate  (cytosol)
   Genes: WP_085998935.1

67. 3',5'-cyclic-nucleotide phosphodiesterase (PDE4), EC 3.1.4.35
   3',5'-Cyclic GMP + H2O -> GMP + H+  (cytosol)
   Genes: WP_083884296.1

68. Linear diguanylate phosphodiesterase (LDGUNPD)
   H2O + 5-Phosphoguanylyl(3->5)guanosine -> 2 GMP + H+  (cytosol)

69. Nucleoside-diphosphate kinase (ATP:GDP) (NDPK1), EC 2.7.4.6
   ATP + GDP <-> ADP + GTP  (cytosol)
   Genes: WP_040795040.1

70. Nucleoside-diphosphate kinase (ATP:UDP) (NDPK2), EC 2.7.4.6
   ATP + UDP <-> ADP + UTP  (cytosol)
   Genes: WP_040795040.1

71. Nucleoside triphosphate pyrophosphorylase (utp) (NTPP8), EC 3.6.1.8
   H2O + UTP -> H+ + Diphosphate + UMP  (cytosol)
   Genes: WP_051027372.1

72. Nicotinate-nucleotide adenylyltransferase (NNATr), EC 2.7.7.18
   ATP + H+ + Nicotinate D-ribonucleotide <-> Deamino-NAD+ + Diphosphate  (cytosol)
   Genes: WP_040795080.1

73. Nucleoside-triphosphatase (GTP) (NTP3), EC 3.6.5.6
   GTP + H2O -> GDP + H+ + Phosphate  (cytosol)
   Genes: WP_040793925.1 or WP_051027307.1

74. Nucleoside triphosphate pyrophosphorylase (gtp) (NTPP2), EC 3.6.1.8
   GTP + H2O -> GMP + H+ + Diphosphate  (cytosol)
   Genes: WP_040801583.1 or WP_040802011.1 or WP_051027372.1

75. Nucleoside triphosphate pyrophosphorylase (atp) (NTPP6), EC 3.6.1.8
   ATP + H2O -> AMP + H+ + Diphosphate  (cytosol)
   Genes: WP_051027372.1

76. Nucleoside triphosphate tripolyhydrolase (NTPTP2)
   GTP + H2O -> Guanosine + Inorganic triphosphate  (cytosol)
   Genes: WP_040795145.1

77. Ribonucleoside-diphosphate reductase (ADP) (RNDR1), EC 1.17.4.1
   ADP + Reduced thioredoxin -> DADP + H2O + Oxidized thioredoxin  (cytosol)
   Genes: WP_040795553.1 or WP_040800317.1

78. Deoxyadenylate kinase (DADK), EC 2.7.4.3
   ATP + DAMP <-> ADP + DADP  (cytosol)
   Genes: WP_040800298.1

79. Nucleoside-diphosphate kinase (ATP:dADP) (NDPK8), EC 2.7.4.6
   ATP + DADP <-> ADP + DATP  (cytosol)
   Genes: WP_040795040.1

80. Nucleoside triphosphate pyrophosphorylase (datp) (NTPP5), EC 3.6.1.19
   DATP + H2O -> DAMP + H+ + Diphosphate  (cytosol)
   Genes: WP_051027372.1

81. Ribonucleoside-diphosphate reductase (GDP) (RNDR2), EC 1.17.4.1
   GDP + Reduced thioredoxin -> DGDP + H2O + Oxidized thioredoxin  (cytosol)
   Genes: WP_040795553.1 or WP_040800317.1 or (WP_040797597.1 and WP_040797601.1)

82. Deoxyguanylate kinase (dGMP:ATP) (DGK1), EC 2.7.4.8
   ATP + DGMP <-> ADP + DGDP  (cytosol)
   Genes: WP_040797073.1 or WP_083884081.1

83. Nucleoside-diphosphate kinase (ATP:dGDP) (NDPK5), EC 2.7.4.6
   ATP + DGDP <-> ADP + DGTP  (cytosol)
   Genes: WP_040795040.1

84. Nucleoside triphosphate pyrophosphorylase (dgtp) (NTPP1), EC 3.6.1.19
   DGTP + H2O -> DGMP + H+ + Diphosphate  (cytosol)
   Genes: WP_040801583.1 or WP_040802011.1 or WP_051027372.1

85. Nucleoside triphosphate tripolyhydrolase (NTPTP1), EC 3.1.5.1
   DGTP + H2O -> Deoxyguanosine + Inorganic triphosphate  (cytosol)
   Genes: WP_040795145.1

86. Ribonucleoside-diphosphate reductase (UDP) (RNDR4), EC 1.17.4.1
   Reduced thioredoxin + UDP -> DUDP + H2O + Oxidized thioredoxin  (cytosol)
   Genes: WP_040795553.1 or WP_040800317.1

87. Xanthosine hydrolase (XTSNH), EC 3.2.2.1
   H2O + Xanthosine -> D-Ribose + Xanthine  (cytosol)